Phospholipid metabolism in Promerops cafer

Class: Lipid metabolism. Proteins placed by automatic annotation (unreviewed entries).

Member: phosphatidate phosphatase (EC 3.1.3.4); diacylglycerol diphosphate phosphatase (EC 3.6.1.75); 2-lysophosphatidate phosphatase (EC 3.1.3.106). Genes: Plpp1 (PROCAF_R05466, A0A7K6XAD4)
  a 1,2-diacyl-sn-glycero-3-phosphate + H2O = a 1,2-diacyl-sn-glycerol + phosphate [RHEA:27429]
  an N-acylsphing-4-enine 1-phosphate + H2O = an N-acylsphing-4-enine + phosphate [RHEA:33743]
  N-(9Z-octadecenoyl)-ethanolamine phosphate + H2O = N-(9Z-octadecenoyl) ethanolamine + phosphate [RHEA:62160]
  sphing-4-enine 1-phosphate + H2O = sphing-4-enine + phosphate [RHEA:27518]
  (9Z)-octadecenoyl-sn-glycero-3-phosphate + H2O = (9Z-octadecenoyl)-glycerol + phosphate [RHEA:50884]
  1,2-di-(9Z-octadecenoyl)-sn-glycero-3-phosphate + H2O = 1,2-di-(9Z-octadecenoyl)-sn-glycerol + phosphate [RHEA:43244]
  1,2-dihexadecanoyl-sn-glycero-3-phosphate + H2O = 1,2-dihexadecanoyl-sn-glycerol + phosphate [RHEA:43236]
  a monoacyl-sn-glycero-3-phosphate + H2O = a monoacylglycerol + phosphate [RHEA:46736]
  N-(octanoyl)-sphing-4-enine-1-phosphate + H2O = N-octanoylsphing-4-enine + phosphate [RHEA:62040]
  a 1,2-diacyl-sn-glycerol 3-diphosphate + H2O = a 1,2-diacyl-sn-glycero-3-phosphate + phosphate + H(+) [RHEA:27449]
  1-(9Z-octadecenoyl)-sn-glycero-3-phosphate + H2O = 1-(9Z-octadecenoyl)-sn-glycerol + phosphate [RHEA:39835]
  a 1-acyl-sn-glycero-3-phosphate + H2O = a 1-acyl-sn-glycerol + phosphate [RHEA:33155]
  1-hexadecanoyl-2-(9Z-octadecenoyl)-sn-glycero-3-phosphate + H2O = 1-hexadecanoyl-2-(9Z-octadecenoyl)-sn-glycerol + phosphate [RHEA:41255]
Other members. Genes: Plpp4 (PROCAF_R03557, A0A7K6XJM0), Plpp5 (PROCAF_R07227, A0A7K6XQS0), Lpcat1 (PROCAF_R11150, A0A7K6XR44)
